Entner-Doudoroff pathway in Acidovorax soli

Class: Carbohydrate metabolism. Proteins placed by automatic annotation (unreviewed entries).

Member: phosphogluconate dehydratase (EC 4.2.1.12). Genes: edd (SAMN05421875_13219, A0A1H4E9J4), edd (HNP48_003703, A0A7X0UAW9)
  6-phospho-D-gluconate = 2-dehydro-3-deoxy-6-phospho-D-gluconate + H2O [RHEA:17277]
